Molybdopterin biosynthesis in Arenibacter troitsensis

Class: Cofactor biosynthesis. Proteins placed by automatic annotation (unreviewed entries).

Member: molybdopterin molybdotransferase (EC 2.10.1.1). Genes: SAMN03080602_01536 (A0A1X7J9N0)
  adenylyl-molybdopterin + molybdate = Mo-molybdopterin + AMP + H(+) [RHEA:35047]
Member: GTP 3',8-cyclase (EC 4.1.99.22). Genes: SAMN03080602_01540 (A0A1X7J9W4)
  GTP + AH2 + S-adenosyl-L-methionine = (8S)-3',8-cyclo-7,8-dihydroguanosine 5'-triphosphate + 5'-deoxyadenosine + L-methionine + A + H(+) [RHEA:49576]
Other members. Genes: SAMN03080602_03100 (A0A1X7KMP7)
